UDP-N-acetyl-alpha-D-glucosamine biosynthesis in Jeotgalibaca arthritidis

Class: Nucleotide-sugar biosynthesis. Proteins placed by automatic annotation (unreviewed entries).

Sub-pathway: UDP-N-acetyl-alpha-D-glucosamine from N-acetyl-alpha-D-glucosamine 1-phosphate
Step 1 of 1: UDP-N-acetylglucosamine diphosphorylase (EC 2.7.7.23); glucosamine-1-phosphate N-acetyltransferase (EC 2.3.1.157). Genes: glmU (G7057_03080, A0A6G7K8I2)
  N-acetyl-alpha-D-glucosamine 1-phosphate + UTP + H(+) = UDP-N-acetyl-alpha-D-glucosamine + diphosphate [RHEA:13509]
  alpha-D-glucosamine 1-phosphate + acetyl-CoA = N-acetyl-alpha-D-glucosamine 1-phosphate + CoA + H(+) [RHEA:13725]
